# Coenzyme metabolism > iron-sulfur cluster assembly machinery > mitochondrial ISC system > export machinery > transport protein (ATM)

Organism: Zostera marina
Source: MapMan bin assignment (PLAZA 5.0)

Genes assigned to this bin (1):
- Zosma02g03260

Identifier: 7.11.2.3.1
Parent bin: Coenzyme metabolism > iron-sulfur cluster assembly machinery > mitochondrial ISC system > export machinery
